Pyrimidine metabolism in Paraburkholderia fungorum
Subsystem of Paraburkholderia_fungorum_MAG_07_testmultiplegenomes (TheMEMOLab/SalmonMicrobialGenomeAtlas_SMGA), a genome-scale metabolic model of Paraburkholderia fungorum. It holds 45 reactions and 45 genes.
The model file names no subsystems; reactions are grouped by the subsystem or pathway that their identifiers have in BiGG, VMH, KEGG or MetaCyc, so a group may be only a fragment of its pathway.

- ATP + 2do5hmc5dp -> ADP + 2do5hmc5tp in the cytosol. ATP 2 deoxy 5 hydroxymethylcytidine 5 diphosphate phosphotransferase (EC 2.7.4.6), encoded by Paraburkholderia_fungorum_MAG_07__testmultiplegenomes.RAST.CDS.4587.
- ATP + UDP <-> ADP + UTP in the cytosol. ATP UDP phosphotransferase (EC 2.7.4.6), encoded by Paraburkholderia_fungorum_MAG_07__testmultiplegenomes.RAST.CDS.4587.
- ATP + Ammonium + UTP -> 2 H+ + ADP + Phosphate + CTP in the cytosol. UTP ammonia ligase ADP forming (EC 6.3.4.2), encoded by Paraburkholderia_fungorum_MAG_07__testmultiplegenomes.RAST.CDS.4568.
- H2O + H+ + CTP -> Ammonium + UTP in the cytosol. CTP aminohydrolase (EC 3.5.4.13), encoded by Paraburkholderia_fungorum_MAG_07__testmultiplegenomes.RAST.CDS.8876.
- ATP + H2O + L-Glutamine + UTP -> 2 H+ + ADP + Phosphate + L-Glutamate + CTP in the cytosol. UTP L glutamine amido ligase ADP forming (EC 6.3.4.2), encoded by Paraburkholderia_fungorum_MAG_07__testmultiplegenomes.RAST.CDS.4568.
- ATP + CDP <-> ADP + CTP in the cytosol. ATP CDP phosphotransferase (EC 2.7.4.6), encoded by Paraburkholderia_fungorum_MAG_07__testmultiplegenomes.RAST.CDS.4587.
- H2O + CMP -> Phosphate + Cytidine in the cytosol. Cytidine 5 monophosphate phosphohydrolase (EC 3.1.3.5, 3.1.3.91), encoded by Paraburkholderia_fungorum_MAG_07__testmultiplegenomes.RAST.CDS.6641 or Paraburkholderia_fungorum_MAG_07__testmultiplegenomes.RAST.CDS.4912 or Paraburkholderia_fungorum_MAG_07__testmultiplegenomes.RAST.CDS.8028.
- H2O + H+ + Cytidine -> Ammonium + Uridine in the cytosol. Cytidine aminohydrolase (EC 3.5.4.5), encoded by Paraburkholderia_fungorum_MAG_07__testmultiplegenomes.RAST.CDS.991.
- ATP + H+ + CMP <-> ADP + CDP in the cytosol. ATP CMP phosphotransferase (EC 2.7.4.14, 2.7.4.25), encoded by Paraburkholderia_fungorum_MAG_07__testmultiplegenomes.RAST.CDS.9305.
- CDP + Reduced thioredoxin -> H2O + DCDP + Oxidized thioredoxin in the cytosol. 2 Deoxycytidine diphosphate oxidized thioredoxin 2 oxidoreductase (EC 1.17.4.1), encoded by Paraburkholderia_fungorum_MAG_07__testmultiplegenomes.RAST.CDS.6262 or Paraburkholderia_fungorum_MAG_07__testmultiplegenomes.RAST.CDS.6260.
- ATP + H+ + DCMP <-> ADP + DCDP in the cytosol. ATP dCMP phosphotransferase (EC 2.7.4.14, 2.7.4.25), encoded by Paraburkholderia_fungorum_MAG_07__testmultiplegenomes.RAST.CDS.9305.
- ATP + DCDP <-> ADP + DCTP in the cytosol. ATP dCDP phosphotransferase (EC 2.7.4.6), encoded by Paraburkholderia_fungorum_MAG_07__testmultiplegenomes.RAST.CDS.4587.
- H2O + H+ + DCTP -> Ammonium + DUTP in the cytosol. dCTP aminohydrolase (EC 3.5.4.13), encoded by Paraburkholderia_fungorum_MAG_07__testmultiplegenomes.RAST.CDS.8876.
- H2O + DUTP -> 2 H+ + Diphosphate + DUMP in the cytosol. dUTP nucleotidohydrolase (EC 3.6.1.19, 3.6.1.23), encoded by Paraburkholderia_fungorum_MAG_07__testmultiplegenomes.RAST.CDS.7035.
- ATP + H+ + DUMP <-> ADP + DUDP in the cytosol. ATP dUMP phosphotransferase (EC 2.7.4.4, 2.7.4.9), encoded by Paraburkholderia_fungorum_MAG_07__testmultiplegenomes.RAST.CDS.357.
- ATP + DUDP <-> ADP + DUTP in the cytosol. ATP dUDP phosphotransferase (EC 2.7.4.6), encoded by Paraburkholderia_fungorum_MAG_07__testmultiplegenomes.RAST.CDS.4587.
- 5,10-Methylenetetrahydrofolate + DUMP -> 7,8-Dihydrofolate + DTMP in the cytosol. 5 10 Methylenetetrahydrofolate dUMP C methyltransferase (EC 2.1.1.45), encoded by Paraburkholderia_fungorum_MAG_07__testmultiplegenomes.RAST.CDS.6753.
- H2O + DTMP -> Phosphate + Thymidine in the cytosol. Thymidylate 5 phosphohydrolase (EC 3.1.3.35, 3.1.3.5), encoded by Paraburkholderia_fungorum_MAG_07__testmultiplegenomes.RAST.CDS.6641 or Paraburkholderia_fungorum_MAG_07__testmultiplegenomes.RAST.CDS.4912 or Paraburkholderia_fungorum_MAG_07__testmultiplegenomes.RAST.CDS.8028.
- ATP + H+ + DTMP <-> ADP + DTDP in the cytosol. ATP dTMP phosphotransferase (EC 2.7.4.12, 2.7.4.13, 2.7.4.9), encoded by Paraburkholderia_fungorum_MAG_07__testmultiplegenomes.RAST.CDS.357.
- ATP + DTDP <-> ADP + DTTP in the cytosol. ATP dTDP phosphotransferase (EC 2.7.4.6), encoded by Paraburkholderia_fungorum_MAG_07__testmultiplegenomes.RAST.CDS.4587.
- H2O + DUMP -> Phosphate + Deoxyuridine in the cytosol. 2 Deoxyuridine 5 monophosphate phosphohydrolase (EC 3.1.3.5), encoded by Paraburkholderia_fungorum_MAG_07__testmultiplegenomes.RAST.CDS.8028 or Paraburkholderia_fungorum_MAG_07__testmultiplegenomes.RAST.CDS.8028 or Paraburkholderia_fungorum_MAG_07__testmultiplegenomes.RAST.CDS.4912 or Paraburkholderia_fungorum_MAG_07__testmultiplegenomes.RAST.CDS.6641.
- 2 ATP + H2O + L-Glutamine + Bicarbonate -> 2 H+ + 2 ADP + Phosphate + L-Glutamate + Carbamoyl phosphate in the cytosol. hydrogen carbonate L glutamine amido ligase ADP forming carbamate phosphorylating (EC 6.3.5.5), encoded by Paraburkholderia_fungorum_MAG_07__testmultiplegenomes.RAST.CDS.6659 and Paraburkholderia_fungorum_MAG_07__testmultiplegenomes.RAST.CDS.6658.
- Carbamoyl phosphate + L-Aspartate -> H+ + Phosphate + N-Carbamoyl-L-aspartate in the cytosol. carbamoyl phosphate L aspartate carbamoyltransferase (EC 2.1.3.2), encoded by Paraburkholderia_fungorum_MAG_07__testmultiplegenomes.RAST.CDS.8854 or Paraburkholderia_fungorum_MAG_07__testmultiplegenomes.RAST.CDS.7490.
- H2O + dhor_S <-> H+ + N-Carbamoyl-L-aspartate in the cytosol. S dihydroorotate amidohydrolase (EC 3.5.2.3), encoded by Paraburkholderia_fungorum_MAG_07__testmultiplegenomes.RAST.CDS.2414 or Paraburkholderia_fungorum_MAG_07__testmultiplegenomes.RAST.CDS.7491 or Paraburkholderia_fungorum_MAG_07__testmultiplegenomes.RAST.CDS.6340.
- H2O + up4g -> H+ + UTP + UMP in the cytosol. P1 P4 bis5 uridyl tetraphosphate uridylohydrolase (EC 3.6.1.17), encoded by Paraburkholderia_fungorum_MAG_07__testmultiplegenomes.RAST.CDS.899.
- ATP + H+ + UMP <-> ADP + UDP in the cytosol. ATP UMP phosphotransferase (EC 2.7.4.14, 2.7.4.22, 2.7.4.4), encoded by Paraburkholderia_fungorum_MAG_07__testmultiplegenomes.RAST.CDS.2170.
- H2O + UMP -> Phosphate + Uridine in the cytosol. Uridine 5 monophosphate phosphohydrolase (EC 3.1.3.5), encoded by Paraburkholderia_fungorum_MAG_07__testmultiplegenomes.RAST.CDS.6641 or Paraburkholderia_fungorum_MAG_07__testmultiplegenomes.RAST.CDS.4912 or Paraburkholderia_fungorum_MAG_07__testmultiplegenomes.RAST.CDS.8028.
- H2O + H+ + Cytosine -> Ammonium + Uracil in the cytosol. Cytosine aminohydrolase (EC 3.5.4.1), encoded by Paraburkholderia_fungorum_MAG_07__testmultiplegenomes.RAST.CDS.4405 or Paraburkholderia_fungorum_MAG_07__testmultiplegenomes.RAST.CDS.4439.
- 5-Phospho-alpha-D-ribose 1-diphosphate + Uracil -> H+ + Diphosphate + UMP in the cytosol. UMP diphosphate phospho alpha D ribosyltransferase (EC 2.4.2.9), encoded by Paraburkholderia_fungorum_MAG_07__testmultiplegenomes.RAST.CDS.7489 and Paraburkholderia_fungorum_MAG_07__testmultiplegenomes.RAST.CDS.8210.
- NAD+ + 5,6-dihydrouracil <-> H+ + NADH + Uracil in the cytosol. 5 6 Dihydrouracil NAD plus oxidoreductase (EC 1.3.1.1), encoded by Paraburkholderia_fungorum_MAG_07__testmultiplegenomes.RAST.CDS.4327 or Paraburkholderia_fungorum_MAG_07__testmultiplegenomes.RAST.CDS.4326.
- H2O + H+ + 5mtc -> Ammonium + Thymine in the cytosol. 5 Methylcytosine aminohydrolase (EC 3.5.4.1), encoded by Paraburkholderia_fungorum_MAG_07__testmultiplegenomes.RAST.CDS.4405 or Paraburkholderia_fungorum_MAG_07__testmultiplegenomes.RAST.CDS.4439.
- 5-Phospho-alpha-D-ribose 1-diphosphate + Orotate -> H+ + Diphosphate + Orotidine 5'-phosphate in the cytosol. Orotidine 5 phosphate diphosphate phospho alpha D ribosyl transferase (EC 2.4.2.10), encoded by Paraburkholderia_fungorum_MAG_07__testmultiplegenomes.RAST.CDS.3032.
- H+ + Orotidine 5'-phosphate -> CO2 + UMP in the cytosol. orotidine 5 phosphate carboxy lyase UMP forming (EC 4.1.1.23), encoded by Paraburkholderia_fungorum_MAG_07__testmultiplegenomes.RAST.CDS.6293.
- H2O + 5,6-dihydrouracil -> H+ + N-Carbamoyl-beta-alanine in the cytosol. 5 6 Dihydrouracil amidohydrolase (EC 3.5.2.2), encoded by Paraburkholderia_fungorum_MAG_07__testmultiplegenomes.RAST.CDS.4329 or Paraburkholderia_fungorum_MAG_07__testmultiplegenomes.RAST.CDS.5615.
- H2O + 2 H+ + N-Carbamoyl-beta-alanine -> CO2 + Ammonium + Beta-Alanine in the cytosol. N Carbamoyl beta alanine amidohydrolase (EC 3.5.1.6), encoded by Paraburkholderia_fungorum_MAG_07__testmultiplegenomes.RAST.CDS.7276 or Paraburkholderia_fungorum_MAG_07__testmultiplegenomes.RAST.CDS.4017 or Paraburkholderia_fungorum_MAG_07__testmultiplegenomes.RAST.CDS.3823 or Paraburkholderia_fungorum_MAG_07__testmultiplegenomes.RAST.CDS.4325.
- H2O + 5,6-Dihydrothymine -> H+ + 3-Ureidoisobutyrate in the cytosol. 5 6 Dihydrothymine amidohydrolase (EC 3.5.2.2), encoded by Paraburkholderia_fungorum_MAG_07__testmultiplegenomes.RAST.CDS.5615 or Paraburkholderia_fungorum_MAG_07__testmultiplegenomes.RAST.CDS.4329.
- H2O + 2 H+ + 3-Ureidoisobutyrate -> CO2 + Ammonium + L-3-Amino-isobutanoate in the cytosol. 3 Ureidoisobutyrate amidohydrolase (EC 3.5.1.6), encoded by Paraburkholderia_fungorum_MAG_07__testmultiplegenomes.RAST.CDS.3823 or Paraburkholderia_fungorum_MAG_07__testmultiplegenomes.RAST.CDS.4325 or Paraburkholderia_fungorum_MAG_07__testmultiplegenomes.RAST.CDS.7276 or Paraburkholderia_fungorum_MAG_07__testmultiplegenomes.RAST.CDS.4017.
- H2O + 2',3'-Cyclic UMP -> H+ + 3 UMP in the cytosol. 2 3 Cyclic UMP 3 nucleotidohydrolase (EC 3.1.4.16), encoded by Paraburkholderia_fungorum_MAG_07__testmultiplegenomes.RAST.CDS.1015.
- H2O + 2',3'-Cyclic CMP -> H+ + 3 CMP in the cytosol. 2 3 Cyclic CMP 3 nucleotidohydrolase (EC 3.1.4.16), encoded by Paraburkholderia_fungorum_MAG_07__testmultiplegenomes.RAST.CDS.1015.
- NADP+ + Reduced thioredoxin -> H+ + NADPH + Oxidized thioredoxin in the cytosol. NADPH oxidized thioredoxin oxidoreductase (EC 1.6.4.5, 1.8.1.9), encoded by Paraburkholderia_fungorum_MAG_07__testmultiplegenomes.RAST.CDS.9348 or Paraburkholderia_fungorum_MAG_07__testmultiplegenomes.RAST.CDS.1794 or Paraburkholderia_fungorum_MAG_07__testmultiplegenomes.RAST.CDS.565 or Paraburkholderia_fungorum_MAG_07__testmultiplegenomes.RAST.CDS.7630 or Paraburkholderia_fungorum_MAG_07__testmultiplegenomes.RAST.CDS.6879 or Paraburkholderia_fungorum_MAG_07__testmultiplegenomes.RAST.CDS.5491 or Paraburkholderia_fungorum_MAG_07__testmultiplegenomes.RAST.CDS.9164.
- UDP + Reduced thioredoxin -> H2O + DUDP + Oxidized thioredoxin in the cytosol. 2 Deoxyuridine 5 diphosphate oxidized thioredoxin 2 oxidoreductase (EC 1.17.4.1), encoded by Paraburkholderia_fungorum_MAG_07__testmultiplegenomes.RAST.CDS.6262 or Paraburkholderia_fungorum_MAG_07__testmultiplegenomes.RAST.CDS.6260.
- NADP+ + 3-Hydroxypropanoate <-> H+ + NADPH + Malonate semialdehyde in the cytosol. 3 hydroxypropionate NADP plus oxidoreductase (EC 1.1.1.-, 1.1.1.298), encoded by Paraburkholderia_fungorum_MAG_07__testmultiplegenomes.RAST.CDS.5351.
- H2O + DCMP -> Phosphate + Deoxycytidine in the cytosol. 2 Deoxycytidine 5 monophosphate phosphohydrolase (EC 3.1.3.-, 3.1.3.5), encoded by Paraburkholderia_fungorum_MAG_07__testmultiplegenomes.RAST.CDS.8028 or Paraburkholderia_fungorum_MAG_07__testmultiplegenomes.RAST.CDS.4912 or Paraburkholderia_fungorum_MAG_07__testmultiplegenomes.RAST.CDS.6641.
- ATP + Deoxycytidine -> H+ + ADP + DCMP in the cytosol. ATP deoxycitidine 5 phosphotransferase (EC 2.7.1.145, 2.7.1.74), encoded by unknown gene.
- H2O + H+ + Deoxycytidine -> Ammonium + Deoxyuridine in the cytosol. Deoxycytidine aminohydrolase (EC 3.5.4.14, 3.5.4.5), encoded by Paraburkholderia_fungorum_MAG_07__testmultiplegenomes.RAST.CDS.991.

Genes: Paraburkholderia_fungorum_MAG_07__testmultiplegenomes.RAST.CDS.4587, Paraburkholderia_fungorum_MAG_07__testmultiplegenomes.RAST.CDS.2170, Paraburkholderia_fungorum_MAG_07__testmultiplegenomes.RAST.CDS.6641, Paraburkholderia_fungorum_MAG_07__testmultiplegenomes.RAST.CDS.4912, Paraburkholderia_fungorum_MAG_07__testmultiplegenomes.RAST.CDS.8028, Paraburkholderia_fungorum_MAG_07__testmultiplegenomes.RAST.CDS.9305, Paraburkholderia_fungorum_MAG_07__testmultiplegenomes.RAST.CDS.8876, Paraburkholderia_fungorum_MAG_07__testmultiplegenomes.RAST.CDS.4568, Paraburkholderia_fungorum_MAG_07__testmultiplegenomes.RAST.CDS.6659, Paraburkholderia_fungorum_MAG_07__testmultiplegenomes.RAST.CDS.6658, Paraburkholderia_fungorum_MAG_07__testmultiplegenomes.RAST.CDS.7276, Paraburkholderia_fungorum_MAG_07__testmultiplegenomes.RAST.CDS.4017, Paraburkholderia_fungorum_MAG_07__testmultiplegenomes.RAST.CDS.3823, Paraburkholderia_fungorum_MAG_07__testmultiplegenomes.RAST.CDS.4325, Paraburkholderia_fungorum_MAG_07__testmultiplegenomes.RAST.CDS.6293, Paraburkholderia_fungorum_MAG_07__testmultiplegenomes.RAST.CDS.7489, Paraburkholderia_fungorum_MAG_07__testmultiplegenomes.RAST.CDS.8210, Paraburkholderia_fungorum_MAG_07__testmultiplegenomes.RAST.CDS.899, Paraburkholderia_fungorum_MAG_07__testmultiplegenomes.RAST.CDS.4405, Paraburkholderia_fungorum_MAG_07__testmultiplegenomes.RAST.CDS.4439, Paraburkholderia_fungorum_MAG_07__testmultiplegenomes.RAST.CDS.4327, Paraburkholderia_fungorum_MAG_07__testmultiplegenomes.RAST.CDS.4326, Paraburkholderia_fungorum_MAG_07__testmultiplegenomes.RAST.CDS.8854, Paraburkholderia_fungorum_MAG_07__testmultiplegenomes.RAST.CDS.7490, Paraburkholderia_fungorum_MAG_07__testmultiplegenomes.RAST.CDS.3032, Paraburkholderia_fungorum_MAG_07__testmultiplegenomes.RAST.CDS.991, Paraburkholderia_fungorum_MAG_07__testmultiplegenomes.RAST.CDS.2414, Paraburkholderia_fungorum_MAG_07__testmultiplegenomes.RAST.CDS.7491, Paraburkholderia_fungorum_MAG_07__testmultiplegenomes.RAST.CDS.6340, Paraburkholderia_fungorum_MAG_07__testmultiplegenomes.RAST.CDS.357, Paraburkholderia_fungorum_MAG_07__testmultiplegenomes.RAST.CDS.7035, Paraburkholderia_fungorum_MAG_07__testmultiplegenomes.RAST.CDS.6753, Paraburkholderia_fungorum_MAG_07__testmultiplegenomes.RAST.CDS.4329, Paraburkholderia_fungorum_MAG_07__testmultiplegenomes.RAST.CDS.5615, Paraburkholderia_fungorum_MAG_07__testmultiplegenomes.RAST.CDS.1015, Paraburkholderia_fungorum_MAG_07__testmultiplegenomes.RAST.CDS.9348, Paraburkholderia_fungorum_MAG_07__testmultiplegenomes.RAST.CDS.1794, Paraburkholderia_fungorum_MAG_07__testmultiplegenomes.RAST.CDS.565, Paraburkholderia_fungorum_MAG_07__testmultiplegenomes.RAST.CDS.7630, Paraburkholderia_fungorum_MAG_07__testmultiplegenomes.RAST.CDS.6879, Paraburkholderia_fungorum_MAG_07__testmultiplegenomes.RAST.CDS.5491, Paraburkholderia_fungorum_MAG_07__testmultiplegenomes.RAST.CDS.9164, Paraburkholderia_fungorum_MAG_07__testmultiplegenomes.RAST.CDS.6262, Paraburkholderia_fungorum_MAG_07__testmultiplegenomes.RAST.CDS.6260, Paraburkholderia_fungorum_MAG_07__testmultiplegenomes.RAST.CDS.5351